# Glyoxylate and dicarboxylate metabolism - Flavihumibacter rivuli
KEGG pathway flv00630
Organism: Flavihumibacter rivuli (Prokaryotes > Bacteria > Bacteroidota > Flavihumibacter)
Derived from the reference map by orthology, which does not show that the pathway is active here.
Class: Metabolism > Carbohydrate metabolism

## Glyoxylate cycle (module M00012, partly present)
1) Acetyl-CoA + Oxaloacetate <=> Citrate. Citrate + CoA <=> Acetyl-CoA + H2O + Oxaloacetate (R00351, EC 2.3.3.1). Catalysed by citrate synthase: KJS94_08545.
2) Citrate <=> cis-Aconitate. Citrate <=> cis-Aconitate + H2O (R01325, EC 4.2.1.3). Catalysed by aconitate hydratase A / 2-methylisocitrate dehydratase: KJS94_01540.
3) cis-Aconitate <=> Isocitrate. Isocitrate <=> cis-Aconitate + H2O (R01900, EC 4.2.1.3). Catalysed by aconitate hydratase A / 2-methylisocitrate dehydratase: KJS94_01540.
4) Isocitrate => Glyoxylate. Reaction R00479. No gene is listed for this step.
5) Acetyl-CoA + Glyoxylate => (S)-Malate. Reaction R00472 or R00473 then R10612. No gene is listed for this step.
6) (S)-Malate <=> Oxaloacetate. (S)-Malate + NAD+ <=> Oxaloacetate + NADH + H+ (R00342, EC 1.1.1.37). Catalysed by malate dehydrogenase: mdh (KJS94_01325).

## Propanoyl-CoA metabolism, propanoyl-CoA => succinyl-CoA (module M00741, partly present)
1) Propanoyl-CoA => (S)-Methylmalonyl-CoA. Reaction R01859. No gene is listed for this step.
2) (S)-Methylmalonyl-CoA => (R)-Methylmalonyl-CoA. (R)-Methylmalonyl-CoA <=> (S)-Methylmalonyl-CoA (R02765, EC 5.1.99.1). Catalysed by methylmalonyl-CoA/ethylmalonyl-CoA epimerase: mce (KJS94_10035).
3) (R)-Methylmalonyl-CoA <=> Succinyl-CoA (R00833, EC 5.4.99.2). Catalysed by methylmalonyl-CoA mutase, N-terminal domain: KJS94_07125; methylmalonyl-CoA mutase, C-terminal domain: KJS94_09970.

## Further reactions
Acetyl-CoA => Acetoacetyl-CoA. 2 Acetyl-CoA <=> CoA + Acetoacetyl-CoA (R00238, EC 2.3.1.9). Catalysed by acetyl-CoA C-acetyltransferase: KJS94_04770.
(2S)-Ethylmalonyl-CoA <=> (2R)-Ethylmalonyl-CoA (R09979, EC 5.1.99.1). Catalysed by methylmalonyl-CoA/ethylmalonyl-CoA epimerase: mce.
Glycine => L-Serine. 5,10-Methylenetetrahydrofolate + Glycine + H2O <=> Tetrahydrofolate + L-Serine (R00945, EC 2.1.2.1). Catalysed by glycine hydroxymethyltransferase: KJS94_18135.
Hydroxypyruvate => D-Glycerate. D-Glycerate + NAD+ <=> Hydroxypyruvate + NADH + H+ (R01388, EC 1.1.1.29). Catalysed by glycerate dehydrogenase: KJS94_05650.
Glycine => Ammonia. Glycine + Tetrahydrofolate + NAD+ <=> 5,10-Methylenetetrahydrofolate + Ammonia + CO2 + NADH + H+ (R01221, EC 1.4.1.27). Catalysed by glycine cleavage system P protein (glycine dehydrogenase): gcvP (KJS94_03845); dihydrolipoyl dehydrogenase: lpdA (KJS94_07200); glycine cleavage system T protein (aminomethyltransferase): gcvT (KJS94_13705); glycine cleavage system H protein: gcvH (KJS94_10605).
Glycolate <=> Glyoxylate. Glycolate + NAD+ <=> Glyoxylate + NADH + H+ (R00717, EC 1.1.1.29). Catalysed by glycerate dehydrogenase: KJS94_05650.
L-Glutamate => L-Glutamine. ATP + L-Glutamate + Ammonia <=> ADP + Orthophosphate + L-Glutamine (R00253, EC 6.3.1.2). Catalysed by glutamine synthetase: KJS94_07700.
Hydroxypyruvate <=> 2-Hydroxy-3-oxopropanoate (R01394, EC 5.3.1.22). Catalysed by hydroxypyruvate isomerase: KJS94_05800, KJS94_07535.
D-Glycerate => 2-Phospho-D-glycerate. D-Glycerate + ATP <=> 2-Phospho-D-glycerate + ADP (R08572, EC 2.7.1.165). Catalysed by glycerate 2-kinase: KJS94_14180.
Acetate => Acetyl-CoA. ATP + Acetate + CoA <=> AMP + Diphosphate + Acetyl-CoA (R00235, EC 6.2.1.1). Catalysed by acetyl-CoA synthetase: acsA (KJS94_05255), acs (KJS94_16085).
4-Hydroxy-2-oxoglutarate <=> Pyruvate + Glyoxylate (R00470, EC 4.1.3.42). Catalysed by 2-dehydro-3-deoxyphosphogluconate aldolase / (4S)-4-hydroxy-2-oxoglutarate aldolase: eda (KJS94_02170).
N-Formylderivatives => Formate. 10-Formyltetrahydrofolate + H2O <=> Formate + Tetrahydrofolate (R00944, EC 3.5.1.10). Catalysed by formyltetrahydrofolate deformylase: purU (KJS94_11210).

## Compounds on the reference map, across all species
Oxygen; CO2; Ammonia; Pyruvate; Acetyl-CoA; L-Glutamate; 2-Oxoglutarate; Hydrogen peroxide; Acetate; Oxaloacetate; Glycine; Succinate; Glyoxylate; L-Aspartate; Formate; L-Glutamine; L-Serine; Succinyl-CoA; Propanoyl-CoA; Glycerone phosphate; Butanoyl-CoA; (S)-Malate; Citrate; Glycolate; Hydroxypyruvate; 3-Phospho-D-glycerate; Oxalate; D-Glycerate; Glycolaldehyde; Isocitrate; Oxalyl-CoA; Acetoacetyl-CoA; cis-Aconitate; meso-Tartaric acid; 2-Phospho-D-glycerate; (S)-Methylmalonyl-CoA; Formyl-CoA; Crotonoyl-CoA; Pentanoyl-CoA; (R,R)-Tartaric acid; Dihydroxyfumarate; 2-Phosphoglycolate; 4-Hydroxy-2-oxoglutarate; 2-Hydroxy-3-oxopropanoate; D-Ribulose 1,5-bisphosphate; (R)-Methylmalonyl-CoA; Ethylene glycol; Mesaconate; 3-Ethylmalate; 3-Oxalomalate; 3-Propylmalate; Formyl phosphate; 2-Hydroxy-3-oxoadipate; 2-Hydroxy-3-oxosuccinate; trans-2,3-Epoxysuccinate; (R)-3-Hydroxybutanoyl-CoA; L-threo-3-Methylaspartate; L-Malyl-CoA; Iminoaspartate; L-erythro-3-Methylmalyl-CoA; 2-Methylfumaryl-CoA; N-Formylderivatives; (2S)-Ethylmalonyl-CoA; (2S)-Methylsuccinyl-CoA; D-erythro-3-Hydroxyaspartate; (2R)-Ethylmalonyl-CoA; D-Ribulose 1-phosphate

## Modules complete in this genome
Glycine cleavage system (M00621)

## Related pathways
Glycolysis / Gluconeogenesis; Citrate cycle (TCA cycle); Pentose phosphate pathway; Ascorbate and aldarate metabolism; Fatty acid degradation; Purine metabolism; Alanine, aspartate and glutamate metabolism; Glycine, serine and threonine metabolism; Cysteine and methionine metabolism; Pyruvate metabolism; Carbon fixation by Calvin cycle; Vitamin B6 metabolism; Nitrogen metabolism
